Protein modification > phosphorylation > protein kinase (SCY1)
Oryza sativa Japonica Group, MapMan bin assignment (MapMan store resource 541)

Identifier: 18.4.15
Parent bin: Protein modification > phosphorylation

Genes assigned to this bin (1):
- LOC4326650 (SCY1-like protein 2 A)
